Oxidoreductases: acting on paired donors, with incorporation or reduction of molecular oxygen. The oxygen incorporated need not be derived from O2 (EC 1.14) in the metabolic network seed_Seed176299_10 of Agrobacterium fabrum (strain C58 / ATCC 33970) (Agrobacterium tumefaciens (strain C58))

- salicylate,NADH:oxygen oxidoreductase (1-hydroxylating, decarboxylating) (rxn00589): NADH + 2 H(+) + salicylate + O2 => NAD(+) + CO2 + catechol + H2O [cytoplasm]. Genes: peg.1597. EC 1.14.13.1
- 1-hydroxy-2-naphthoate,NADH:oxygen oxidoreductase (2-hydroxylating, decarboxylating) (rxn03906): 1-hydroxy-2-naphthoate + NADH + 2 H(+) + O2 => NAD(+) + CO2 + naphthalene-1,2-diol + H2O [cytoplasm]. Genes: peg.1597. EC 1.14.13.1, 1.14.13.135
- salicylate,NADH:oxygen oxidoreductase (1-hydroxylating,decarboxylating) (rxn04724): NADH + H(+) + 3-methylsalicylic acid + O2 => 3-methylcatechol + NAD(+) + CO2 + H2O [cytoplasm]. Genes: peg.1597. EC 1.14.13.1
- salicylate,NADH:oxygen oxidoreductase (1-hydroxylating,decarboxylating) (rxn04745): NADH + H(+) + 4-hydroxymethylsalicylic acid + O2 => Protocatechuic alcohol + NAD(+) + CO2 + H2O [cytoplasm]. Genes: peg.1597. EC 1.14.13.1
- salicylate,NADH:oxygen oxidoreductase (1-hydroxylating,decarboxylating) (rxn04748): NADH + H(+) + 4-methylsalicylic acid + O2 => NAD(+) + CO2 + 4-methylcatechol + H2O [cytoplasm]. Genes: peg.1597. EC 1.14.13.1
- 2-Octaprenyl-3-methyl-6-methoxy-1,4-benzoquinone ,NADPH2:oxygen oxidoreductase (rxn04139): NADPH + 2-methoxy-5-methyl-6-all-trans-octaprenyl-1,4-benzoquinone + O2 => 3-demethylubiquinol-8 + NADP(+) + H2O [cytoplasm]. Genes: peg.2764. EC 1.14.13.-
- RXN0-6973.c (rxn05737): FMNH2 + H(+) + taurine + O2 => FMN + aminoacetaldehyde + sulfite + H2O [cytoplasm]. Genes: peg.3266 and peg.3269. EC 1.14.14.5
- R04987 (rxn03394): 2-all-trans-octaprenylphenol + NADPH + H(+) + O2 => 3-(all-trans-octaprenyl)benzene-1,2-diol + NADP(+) + H2O [cytoplasm]. Genes: peg.311. EC 1.14.13.240
- FMNH2-dependent monooxygenase (butanesulfonate) (rxn08470): FMNH2 + H(+) + butane-1-sulfonate + O2 => butanal + FMN + sulfite + H2O [cytoplasm]. Genes: peg.3266 and peg.3269. EC 1.14.14.5
- RXN-13418.c (rxn08467): FMNH2 + 2-hydroxyethane-1-sulfonate + H(+) + O2 => FMN + sulfite + glycolaldehyde + H2O [cytoplasm]. Genes: peg.3266 and peg.3269. EC 1.14.14.5
- FMNH2-dependent monooxygenase (methanesulfonate) (rxn08468): FMNH2 + methanesulfonate + H(+) + O2 => FMN + formaldehyde + sulfite + H2O [cytoplasm]. Genes: peg.3266 and peg.3269. EC 1.14.14.5
